Organism: Anas platyrhynchos. Proteins placed by automatic annotation (unreviewed entries).

Other members. Genes: Anapl_10316 (R0LCS3), Anapl_07677 (R0LPQ8)

Pathway: glycerol degradation via glycerol kinase pathway (polyol metabolism) in Anas platyrhynchos.
